Oxidoreductases: acting on CH or CH2 groups (EC 1.17) in the metabolic network bigg_iML1515 of Escherichia coli (strain K12)

- Dihydrodipicolinate reductase (NADPH) (DHDPRy): NADPH + H(+) + (S)-2,3-dihydrodipicolinate => NADP(+) + (S)-2,3,4,5-tetrahydrodipicolinate [cytoplasm]. Genes: dapB. EC 1.17.1.8
- Hypoxanthine dehydrogenase (HXAND): NAD(+) + hypoxanthine + H2O => NADH + xanthine + H(+) [cytoplasm]. Genes: xdhA and xdhB and xdhC. EC 1.17.1.4
- Ribonucleoside-diphosphate reductase (ADP) (RNDR1): ADP + Thioredoxin => [thioredoxin]-disulfide + dADP + H2O [cytoplasm]. Genes: (nrdA and nrdB and trxC) or (nrdA and nrdB and trxA). EC 1.17.4.1
- Ribonucleoside-diphosphate reductase (GDP) (RNDR2): GDP + Thioredoxin => [thioredoxin]-disulfide + dGDP + H2O [cytoplasm]. Genes: (nrdA and nrdB and trxC) or (nrdA and nrdB and trxA). EC 1.17.4.1
- Ribonucleoside-diphosphate reductase (CDP) (RNDR3): CDP + Thioredoxin => [thioredoxin]-disulfide + dCDP + H2O [cytoplasm]. Genes: (nrdA and nrdB and trxC) or (nrdA and nrdB and trxA). EC 1.17.4.1
- Ribonucleoside-diphosphate reductase (UDP) (RNDR4): UDP + Thioredoxin => [thioredoxin]-disulfide + dUDP + H2O [cytoplasm]. Genes: (nrdA and nrdB and trxC) or (nrdA and nrdB and trxA). EC 1.17.4.1
- Xanthine dehydrogenase (XAND): NAD(+) + xanthine + H2O => urate + NADH + H(+) [cytoplasm]. Genes: xdhA and xdhB and xdhC. EC 1.17.1.4
- 1-hydroxy-2-methyl-2-(E)-butenyl 4-diphosphate reductase (ipdp) (IPDPS): NADH + 1-hydroxy-2-methyl-2-(E)-butenyl 4-diphosphate => NAD(+) + isopentenyl diphosphate + H2O [cytoplasm]. Genes: ispH. EC 1.17.1.2
- 1-hydroxy-2-methyl-2-(E)-butenyl 4-diphosphate reductase (dmpp) (DMPPS): NADH + 1-hydroxy-2-methyl-2-(E)-butenyl 4-diphosphate => dimethylallyl diphosphate + NAD(+) + H2O [cytoplasm]. Genes: ispH. EC 1.17.1.2
- Formate-hydrogen lyase (FHL): H(+) + formate => H2 + CO2 [cytoplasm]. Genes: (fdhF and hycB and hycC and hycD and hycE and hycF and hycG) or (fdhF and hyfA and hyfB and hyfC and hyfD and hyfE and hyfF and hyfG and hyfH and hyfI and hyfJ). EC 1.17.98.-
